MapMan bin: Coenzyme metabolism > FMN/FAD biosynthesis > riboflavin kinase
Species: Olea europaea
Database: MapMan bin assignment (PLAZA 5.0)
Identifier: 7.10.9
Parent bin: Coenzyme metabolism > FMN/FAD biosynthesis

Genes assigned to this bin (1):
- Oeu016124.1
